MapMan bin: RNA biosynthesis > transcriptional regulation > C2C2 transcription factor superfamily > transcription factor (BBX-CO)
Species: Olea europaea
Database: MapMan bin assignment (PLAZA 5.0)
Identifier: 15.5.1.2
Parent bin: RNA biosynthesis > transcriptional regulation > C2C2 transcription factor superfamily

Genes assigned to this bin (30):
- Oeu048536.1
- Oeu054234.1
- Oeu058835.1
- Oeu032856.1
- Oeu007103.1
- Oeu020982.1
- Oeu006847.1
- Oeu036992.1
- Oeu050450.1
- Oeu039281.1
- Oeu033426.1
- Oeu034816.2
- Oeu007124.1
- Oeu038068.1
- Oeu020951.1
- Oeu018819.1
- Oeu014161.1
- Oeu034800.1
- Oeu034246.1
- Oeu054235.1
- Oeu045851.1
- Oeu025976.1
- Oeu011083.1
- Oeu033423.1
- Oeu012352.1
- Oeu050163.1
- Oeu003282.2
- Oeu000671.1
- Oeu057561.4
- Oeu040449.1
